Isopentenyl diphosphate biosynthesis via mevalonate pathway in Ceratocystis platani

Class: Isoprenoid biosynthesis. Proteins placed by automatic annotation (unreviewed entries).

Sub-pathway: isopentenyl diphosphate from (R)-mevalonate
Step 1 of 3: mevalonate kinase (EC 2.7.1.36). Genes: ERG12 (CFO_g1466, A0A0F8D017)
  (R)-mevalonate + ATP = (R)-5-phosphomevalonate + ADP + H(+) [RHEA:17065]
Step 2 of 3: phosphomevalonate kinase (EC 2.7.4.2). Genes: erg8 (CFO_g5013, A0A0F8D927)
  (R)-5-phosphomevalonate + ATP = (R)-5-diphosphomevalonate + ADP [RHEA:16341]
Step 3 of 3: diphosphomevalonate decarboxylase (EC 4.1.1.33). Genes: mvd1 (CFO_g1802, A0A0F8B5J9)
  (R)-5-diphosphomevalonate + ATP = isopentenyl diphosphate + ADP + CO2 + phosphate [RHEA:23732]
